Organism: Chlamydomonas reinhardtii
Source: MapMan bin assignment (PLAZA 5.0)

Genes assigned to this bin (1):
- CHLRE_12g546650v5 (uncharacterized protein)

MapMan bin: Protein homeostasis > ubiquitin-proteasome system > ubiquitin-fold protein conjugation > ubiquitin conjugation (ubiquitylation) > polyubiquitination > Ubc13-Uev1 conjugating E2 complex > component Ubc13
Identifier: 19.2.2.1.5.1.1
Parent bin: Protein homeostasis > ubiquitin-proteasome system > ubiquitin-fold protein conjugation > ubiquitin conjugation (ubiquitylation) > polyubiquitination > Ubc13-Uev1 conjugating E2 complex
